Organism: Oceanobacillus zhaokaii. Proteins placed by automatic annotation (unreviewed entries).

Sub-pathway: CoA from (R)-pantothenate
Step 1 of 5: pantothenate kinase (EC 2.7.1.33). Genes: coaX (CUC15_00395, A0A345PC30)
  (R)-pantothenate + ATP = (R)-4'-phosphopantothenate + ADP + H(+) [RHEA:16373]
Step 3 of 5: phosphopantothenoylcysteine decarboxylase (EC 4.1.1.36); phosphopantothenate--cysteine ligase (CTP) (EC 6.3.2.5). Genes: coaBC (CUC15_08910, A0A345PGA2)
  N-[(R)-4-phosphopantothenoyl]-L-cysteine + H(+) = (R)-4'-phosphopantetheine + CO2 [RHEA:16793]
  (R)-4'-phosphopantothenate + L-cysteine + CTP = N-[(R)-4-phosphopantothenoyl]-L-cysteine + CMP + diphosphate + H(+) [RHEA:19397]
Step 4 of 5: pantetheine-phosphate adenylyltransferase (EC 2.7.7.3). Genes: coaD (CUC15_08645, A0A345PMA8)
  (R)-4'-phosphopantetheine + ATP + H(+) = 3'-dephospho-CoA + diphosphate [RHEA:19801]
Step 5 of 5: dephospho-CoA kinase (EC 2.7.1.24). Genes: coaE (CUC15_12330, A0A345PI30)
  3'-dephospho-CoA + ATP = ADP + CoA + H(+) [RHEA:18245]

Pathway: coenzyme A biosynthesis (cofactor biosynthesis) in Oceanobacillus zhaokaii.
